Pyridoxal 5'-phosphate salvage in Luteimonas viscosa

Class: Cofactor metabolism. Proteins placed by automatic annotation (unreviewed entries).

Sub-pathway: pyridoxal 5'-phosphate from pyridoxine 5'-phosphate
Step 1 of 1: pyridoxal 5'-phosphate synthase (EC 1.4.3.5). Genes: pdxH (FZO89_04985, A0A5D4XPG3)
  pyridoxine 5'-phosphate + O2 = pyridoxal 5'-phosphate + H2O2 [RHEA:15149]
  pyridoxamine 5'-phosphate + O2 + H2O = pyridoxal 5'-phosphate + H2O2 + NH4(+) [RHEA:15817]
